LPS lipid A biosynthesis in Zymobacter palmae

Class: Bacterial outer membrane biogenesis. Proteins placed by automatic annotation (unreviewed entries).

Member: glucosamine-1-phosphate N-acetyltransferase (EC 2.3.1.157); UDP-N-acetylglucosamine diphosphorylase (EC 2.7.7.23). Genes: glmU (ZBT109_0039, A0A348HB37)
  alpha-D-glucosamine 1-phosphate + acetyl-CoA = N-acetyl-alpha-D-glucosamine 1-phosphate + CoA + H(+) [RHEA:13725]
  N-acetyl-alpha-D-glucosamine 1-phosphate + UTP + H(+) = UDP-N-acetyl-alpha-D-glucosamine + diphosphate [RHEA:13509]
Member: UDP-3-O-(3-hydroxymyristoyl)glucosamine N-acyltransferase (EC 2.3.1.191). Genes: lpxD (ZBT109_0741, A0A348HD15)
  a UDP-3-O-[(3R)-3-hydroxyacyl]-alpha-D-glucosamine + a (3R)-hydroxyacyl-[ACP] = a UDP-2-N,3-O-bis[(3R)-3-hydroxyacyl]-alpha-D-glucosamine + holo-[ACP] + H(+) [RHEA:53836]
Member: lipid-A-disaccharide synthase (EC 2.4.1.182). Genes: lpxB (ZBT109_0746, A0A348HD20)
  a lipid X + a UDP-2-N,3-O-bis[(3R)-3-hydroxyacyl]-alpha-D-glucosamine = a lipid A disaccharide + UDP + H(+) [RHEA:67828]
